Pathway: Riboflavin metabolism - Chryseobacterium nakagawai
KEGG pathway cnk00740
Organism: Chryseobacterium nakagawai (Prokaryotes > Bacteria > Bacteroidota > Chryseobacterium)
Derived from the reference map by orthology, which does not show that the pathway is active here.
Class: Metabolism > Metabolism of cofactors and vitamins

Riboflavin biosynthesis, plants and bacteria, GTP => riboflavin/FMN/FAD (module M00125, partly present)
Step 1: GTP => 2,5-Diamino-6-(5-phospho-D-ribosylamino)pyrimidin-4(3H)-one. GTP + 4 H2O <=> Formate + 2,5-Diamino-6-(5-phospho-D-ribosylamino)pyrimidin-4(3H)-one + 2 Orthophosphate (R00425, EC 3.5.4.25). Catalysed by GTP cyclohydrolase II: ribA (EG343_16955); 3,4-dihydroxy 2-butanone 4-phosphate synthase / GTP cyclohydrolase II: ribB (EG343_09420).
Step 2: 2,5-Diamino-6-(5-phospho-D-ribosylamino)pyrimidin-4(3H)-one => 5-Amino-6-(5'-phosphoribosylamino)uracil. 2,5-Diamino-6-(5-phospho-D-ribosylamino)pyrimidin-4(3H)-one + H2O <=> 5-Amino-6-(5'-phosphoribosylamino)uracil + Ammonia (R03459, EC 3.5.4.26). Catalysed by diaminohydroxyphosphoribosylaminopyrimidine deaminase / 5-amino-6-(5-phosphoribosylamino)uracil reductase: ribD (EG343_17940).
Step 3: 5-Amino-6-(5'-phosphoribosylamino)uracil => 5-Amino-6-(5'-phospho-D-ribitylamino)uracil. 5-Amino-6-(5'-phospho-D-ribitylamino)uracil + NADP+ <=> 5-Amino-6-(5'-phosphoribosylamino)uracil + NADPH + H+ (R03458, EC 1.1.1.193). Catalysed by diaminohydroxyphosphoribosylaminopyrimidine deaminase / 5-amino-6-(5-phosphoribosylamino)uracil reductase: ribD.
Step 4: 5-Amino-6-(5'-phospho-D-ribitylamino)uracil => 5-Amino-6-(1-D-ribitylamino)uracil. Reaction R07280. No gene is listed for this step.
Step 5: New starting compound: D-Ribulose 5-phosphate => L-3,4-Dihydroxybutan-2-one 4-phosphate. D-Ribulose 5-phosphate <=> L-3,4-Dihydroxybutan-2-one 4-phosphate + Formate (R07281, EC 4.1.99.12). Catalysed by 3,4-dihydroxy 2-butanone 4-phosphate synthase: ribB (EG343_10610); 3,4-dihydroxy 2-butanone 4-phosphate synthase / GTP cyclohydrolase II: ribB.
Step 6: 5-Amino-6-(1-D-ribitylamino)uracil + L-3,4-Dihydroxybutan-2-one 4-phosphate => 6,7-Dimethyl-8-(D-ribityl)lumazine. 5-Amino-6-(1-D-ribitylamino)uracil + L-3,4-Dihydroxybutan-2-one 4-phosphate <=> 6,7-Dimethyl-8-(D-ribityl)lumazine + 2 H2O + Orthophosphate (R04457, EC 2.5.1.78). Catalysed by 6,7-dimethyl-8-ribityllumazine synthase: EG343_14920.
Step 7: 6,7-Dimethyl-8-(D-ribityl)lumazine => Riboflavin. 2 6,7-Dimethyl-8-(D-ribityl)lumazine <=> Riboflavin + 5-Amino-6-(1-D-ribitylamino)uracil (R00066, EC 2.5.1.9). Catalysed by riboflavin synthase: EG343_11805.
Step 8: Riboflavin => FMN. ATP + Riboflavin <=> ADP + FMN (R00549, EC 2.7.1.26). Catalysed by riboflavin kinase / FMN adenylyltransferase: EG343_02265.
Step 9: FMN => FAD. ATP + FMN <=> Diphosphate + FAD (R00161, EC 2.7.7.2). Catalysed by riboflavin kinase / FMN adenylyltransferase: EG343_02265.

Further reactions
  Prenol => Dimethylallyl phosphate. Prenol + ATP <=> Dimethylallyl phosphate + ADP (R12897, EC 2.7.1.-). Catalysed by hydroxyethylthiazole kinase: EG343_19075.
